MapMan bin: Phytohormone action > abscisic acid > transport > abscisic acid transporter (AIT)
Species: Triticum dicoccoides
Database: MapMan bin assignment (PLAZA 5.0)
Identifier: 11.1.4.1
Parent bin: Phytohormone action > abscisic acid > transport

Genes assigned to this bin (2):
- LOC119338379 (protein NRT1/ PTR FAMILY 4.6-like)
- TRIDC7AG051030
